A KEGG organism pathway
Organism: Solanum tuberosum (potato) (Eukaryotes > Plants > Eudicots > Nightshade family)
Derived from the reference map by orthology, which does not show that the pathway is active here.

## Reaction sequence 1
(1) L-Glutamate => gamma-L-Glutamyl-L-cysteine. ATP + L-Glutamate + L-Cysteine <=> ADP + Orthophosphate + gamma-L-Glutamyl-L-cysteine (R00894, EC 6.3.2.2). Catalysed by glutamate---cysteine ligase: 102600891.
(2) gamma-L-Glutamyl-L-cysteine => Glutathione. ATP + gamma-L-Glutamyl-L-cysteine + Glycine <=> ADP + Orthophosphate + Glutathione (R00497, EC 6.3.2.3). Catalysed by glutathione synthase: 102589405.

## Further reactions
* gamma-L-Glutamyl-L-cysteine => L-Cysteine + 5-Oxoproline. gamma-L-Glutamyl-L-cysteine <=> 5-Oxoproline + L-Cysteine (R02743, EC 4.3.2.9). Catalysed by gamma-glutamylcyclotransferase, plant: 102603766, 102584350, 102592696, 102578210.
* 5-Oxoproline => L-Glutamate. ATP + 5-Oxoproline + 2 H2O <=> ADP + Orthophosphate + L-Glutamate (R00251, EC 3.5.2.9). Catalysed by 5-oxoprolinase (ATP-hydrolysing): 102582244.
* NADPH + Glutathione disulfide => NADP+ + Glutathione. 2 Glutathione + NADP+ <=> Glutathione disulfide + NADPH + H+ (R00115, EC 1.8.1.7). Catalysed by glutathione reductase (NADPH): 102581092, 102588189.
* Glutathione => Glutathione disulfide. Hydrogen peroxide + 2 Glutathione <=> Glutathione disulfide + 2 H2O (R00274, EC 1.11.1.9). Catalysed by glutathione peroxidase: 102592114, 102599983, 102603592, 102591042, 102581393, 102600306.
* Glutathione => Cys-Gly + L-Glutamate. Glutathione + H2O <=> Cys-Gly + L-Glutamate (R00494, EC 3.4.19.13). Catalysed by gamma-glutamyltranspeptidase / glutathione hydrolase / leukotriene-C4 hydrolase: 102581214, 102597338.
* Cys-Gly => Glycine + L-Cysteine. Cys-Gly + H2O <=> L-Cysteine + Glycine (R00899, EC 3.4.11.1, 3.4.11.2). Catalysed by leucyl aminopeptidase: 102595550, LAP (102595887), 107059602; aminopeptidase N: 102592985.
* Glutathione <=> Glutathione disulfide. Dehydroascorbate + 2 Glutathione <=> Glutathione disulfide + Ascorbate (R01108, EC 1.8.5.1). Catalysed by glutathione dehydrogenase/transferase: DHAR (102577622), DHAR2 (102577766), 102598042.
* Glutathione + L-Amino acid => (5-L-Glutamyl)-L-amino acid + Cys-Gly. Glutathione + L-Amino acid <=> Cys-Gly + (5-L-Glutamyl)-L-amino acid (R01262, EC 2.3.2.2). Catalysed by gamma-glutamyltranspeptidase / glutathione hydrolase / leukotriene-C4 hydrolase: 102581214, 102597338.
* (5-L-Glutamyl)-L-amino acid <=> 5-Oxoproline + L-Amino acid (R03749, EC 4.3.2.9). Catalysed by gamma-glutamylcyclotransferase, plant: 102603766, 102584350, 102592696, 102578210.
* RX + Glutathione => R-S-Glutathione. RX + Glutathione <=> Halide + R-S-Glutathione (R03522, EC 2.5.1.18). Catalysed by glutathione S-transferase: 102588302, 102604497, 102586486, 102604186, 102579204, 102580173, 102589882, 102592906, 102599652, 102585121, 102602024, 102602353, 102589684, 102599650, 102604265, 102589451, 102583107, 102583433, 102605464, 102597085, 102598723, 102601040, 102584494, 102602918, 102591927, 102592934, 102595211, 102578973, 102599649, 102597738, 102602051, 102602975, 102593123, 102598382, 102600033, 102590689, 102599054, 102600687, 102600356, 102601722, 102599376, 102597414, 102598057, 102603110, 102606128, 102606460, 102579851, 102599465, 102603441, 102601385, 102589125, 102601652, 102604593, 102604161, 107058368, 107059168, 107059243, 107057662, 107058373, 107059140, 107059138, 102587200, 102603659; glutathione dehydrogenase/transferase: DHAR, DHAR2, 102598042.
* R-S-Glutathione => R-S-Cysteinylglycine + L-Glutamate. R-S-Glutathione + H2O <=> R-S-Cysteinylglycine + L-Glutamate (R03916, EC 2.3.2.2). Catalysed by gamma-glutamyltranspeptidase / glutathione hydrolase / leukotriene-C4 hydrolase: 102581214, 102597338.
* R-S-Cysteinylglycine => S-Substituted L-cysteine + Glycine. R-S-Cysteinylglycine + H2O <=> S-Substituted L-cysteine + Glycine (R04951, EC 3.4.11.1, 3.4.11.2). Catalysed by leucyl aminopeptidase: 102595550, LAP, 107059602; aminopeptidase N: 102592985.
* Glutathione => Glutathione disulfide. 2 Glutathione + ROOH <=> Glutathione disulfide + H2O + ROH (R12578, EC 1.11.1.27). Catalysed by peroxiredoxin 6: 102604099.
* Tryparedoxin => Tryparedoxin disulfide. 2'-Deoxyribonucleoside diphosphate + Tryparedoxin disulfide + H2O <=> Ribonucleoside diphosphate + Tryparedoxin (R08363, EC 1.17.4.1). Catalysed by ribonucleoside-diphosphate reductase subunit M1: 102585367, 102602086; ribonucleoside-diphosphate reductase subunit M2: 102605798, 102601428.
* Trypanothione => Trypanothione disulfide. 2'-Deoxyribonucleoside diphosphate + Trypanothione disulfide + H2O <=> Ribonucleoside diphosphate + Trypanothione (R08364, EC 1.17.4.1). Catalysed by ribonucleoside-diphosphate reductase subunit M1: 102585367, 102602086; ribonucleoside-diphosphate reductase subunit M2: 102605798, 102601428.
* NADP+ => NADPH. Isocitrate + NADP+ <=> 2-Oxoglutarate + CO2 + NADPH + H+ (R00267, EC 1.1.1.42). Catalysed by isocitrate dehydrogenase: ICDH-2 (102598317), IDH (102591365), 102578331.
* NADP+ => NADPH. 6-Phospho-D-gluconate + NADP+ <=> D-Ribulose 5-phosphate + CO2 + NADPH + H+ (R01528, EC 1.1.1.44). Catalysed by 6-phosphogluconate dehydrogenase: 102597505, 102597739, 102603339.
* NADP+ => NADPH. beta-D-Glucose 6-phosphate + NADP+ <=> D-Glucono-1,5-lactone 6-phosphate + NADPH + H+ (R02736, EC 1.1.1.363, 1.1.1.49). Catalysed by glucose-6-phosphate 1-dehydrogenase: G6PD (102594145), G6PD (102595038), 102592547, StG6PDH (102597484).
* Ascorbate => Dehydroascorbate. Ascorbate + Hydrogen peroxide <=> Dehydroascorbate + 2 H2O (R00644, EC 1.11.1.11). Catalysed by L-ascorbate peroxidase: 102579602, APX (102586145), 102597684, 102595667, 102591426, APX (102597356), APx (102586473), 102578720, 102597359.
* L-Ornithine => Putrescine. L-Ornithine <=> Putrescine + CO2 (R00670, EC 4.1.1.17). Catalysed by ornithine decarboxylase: 102584472.
* Putrescine => Spermidine. S-Adenosylmethioninamine + Putrescine <=> 5'-Methylthioadenosine + Spermidine (R01920, EC 2.5.1.16). Catalysed by spermidine synthase: 102582757, SpdSy (102587738), 102598287, 102597964, 102586756.
* Cadaverine => Aminopropylcadaverine. S-Adenosylmethioninamine + Cadaverine <=> 5'-Methylthioadenosine + Aminopropylcadaverine (R08359, EC 2.5.1.16). Catalysed by spermidine synthase: 102582757, SpdSy, 102598287, 102597964, 102586756.

This pathway is Glutathione metabolism - Solanum tuberosum (potato).
KEGG pathway sot00480
Class: Metabolism > Metabolism of other amino acids

## Modules complete in this genome
* Glutathione biosynthesis, glutamate => glutathione (M00118)
